Organism: Pan troglodytes

Receptors in cell-cell communication lists:
FZD4: listed by ConnectomeDB2025; inferred from the human pair; PMID 28733458
FZD5: listed by ConnectomeDB2025; inferred from the human pair; PMID 28733458
LRP6: listed by ConnectomeDB2025; inferred from the human pair; PMID 12900447, 33545636

Ligand: WNT8B